Organism: Miscanthus sinensis
Source: MapMan bin assignment (PLAZA 5.0)

Genes assigned to this bin (6):
Misin01G330400 Misin04G340000 Misin05G237200 Misin06G206400 Misin16G195300 Misin17G198700

MapMan bin: Cell cycle organisation > organellar DNA replication > single-stranded DNA (ssDNA) maintenance > ssDNA-binding protein (SSB)
Identifier: 13.5.5.1
Parent bin: Cell cycle organisation > organellar DNA replication > single-stranded DNA (ssDNA) maintenance
